# Glycine, serine and threonine metabolism - Bdellovibrio reynosensis
KEGG pathway brey00260
Organism: Bdellovibrio reynosensis (Prokaryotes > Bacteria > Bdellovibrionota > Bdellovibrio)
Derived from the reference map by orthology, which does not show that the pathway is active here.
Class: Metabolism > Amino acid metabolism

Serine is derived from 3-phospho-D-glycerate, an intermediate of glycolysis, and glycine is derived from serine. Threonine is an essential amino acid, which animals cannot synthesize. In bacteria and plants, threonine is derived from aspartate.

## Glycine cleavage system (module M00621, complete in this genome)
Step 1: Glycine + Lipoylprotein <=> [Protein]-S8-aminomethyldihydrolipoyllysine + CO2 (R03425, EC 1.4.4.2). Catalysed by glycine cleavage system P protein (glycine dehydrogenase): gcvP (MNR06_08830).
Step 2: [Protein]-S8-aminomethyldihydrolipoyllysine + Tetrahydrofolate <=> Dihydrolipoylprotein + 5,10-Methylenetetrahydrofolate + Ammonia (R04125, EC 2.1.2.10). Catalysed by glycine cleavage system T protein (aminomethyltransferase): gcvT (MNR06_08855).
Step 3: Dihydrolipoylprotein => Lipoylprotein. Dihydrolipoylprotein + NAD+ <=> Lipoylprotein + NADH + H+ (R03815, EC 1.8.1.4). Catalysed by dihydrolipoyl dehydrogenase: lpdA (MNR06_00545), lpdA (MNR06_08565).
Step 4: From the substrate of step 2: Glycine + Tetrahydrofolate => Ammonia + 5,10-Methylenetetrahydrofolate. Glycine + Tetrahydrofolate + NAD+ <=> 5,10-Methylenetetrahydrofolate + Ammonia + CO2 + NADH + H+ (R01221, EC 1.4.1.27). Catalysed by glycine cleavage system P protein (glycine dehydrogenase): gcvP; dihydrolipoyl dehydrogenase: lpdA; glycine cleavage system T protein (aminomethyltransferase): gcvT; glycine cleavage system H protein: gcvH (MNR06_08860).

## Cysteine biosynthesis, homocysteine + serine => cysteine (module M00338, complete in this genome)
Step 1: L-Serine + L-Homocysteine => L-Cystathionine. L-Serine + L-Homocysteine <=> L-Cystathionine + H2O (R01290, EC 4.2.1.22). Catalysed by cystathionine beta-synthase: MNR06_12395.
Step 2: L-Cystathionine <=> L-Cysteine. L-Cystathionine + H2O <=> L-Cysteine + Ammonia + 2-Oxobutanoate (R01001, EC 4.4.1.1). Catalysed by cystathionine gamma-lyase: MNR06_12400.

## Further reactions
* L-Aspartate => 4-Phospho-L-aspartate. ATP + L-Aspartate <=> ADP + 4-Phospho-L-aspartate (R00480, EC 2.7.2.4). Catalysed by aspartate kinase: MNR06_09470, lysC (MNR06_11285).
* 4-Phospho-L-aspartate => L-Aspartate 4-semialdehyde. L-Aspartate 4-semialdehyde + Orthophosphate + NADP+ <=> 4-Phospho-L-aspartate + NADPH + H+ (R02291, EC 1.2.1.11). Catalysed by aspartate-semialdehyde dehydrogenase: MNR06_09705.
* Glycine <=> L-Serine. 5,10-Methylenetetrahydrofolate + Glycine + H2O <=> Tetrahydrofolate + L-Serine (R00945, EC 2.1.2.1). Catalysed by glycine hydroxymethyltransferase: MNR06_03430.
* L-Serine => Pyruvate. L-Serine <=> Pyruvate + Ammonia (R00220, EC 4.3.1.19). Catalysed by threonine dehydratase: ilvA (MNR06_07465).
* 3-Phospho-D-glycerate <=> 3-Phosphonooxypyruvate. 3-Phospho-D-glycerate + NAD+ <=> 3-Phosphonooxypyruvate + NADH + H+ (R01513, EC 1.1.1.95). Catalysed by D-3-phosphoglycerate dehydrogenase / 2-oxoglutarate reductase: MNR06_05685, serA (MNR06_16415).
* L-Threonine <=> Glycine. L-Threonine <=> Glycine + Acetaldehyde (R00751, EC 4.1.2.48). Catalysed by threonine aldolase: MNR06_04205.
* Glycine <=> L-Allothreonine. L-Allothreonine <=> Glycine + Acetaldehyde (R06171, EC 4.1.2.48). Catalysed by threonine aldolase: MNR06_04205.
* L-Allothreonine => L-2-Amino-3-oxobutanoic acid. L-Allothreonine + NADP+ <=> L-2-Amino-3-oxobutanoic acid + NADPH + H+ (R10851, EC 1.1.1.381). Catalysed by 3-hydroxy acid dehydrogenase / malonic semialdehyde reductase: MNR06_06475.
* L-Threonine => 2-Oxobutanoate. L-Threonine <=> 2-Oxobutanoate + Ammonia (R00996, EC 4.3.1.19). Catalysed by threonine dehydratase: ilvA.
* L-Serine => L-Cysteine. L-Serine + Hydrogen sulfide <=> L-Cysteine + H2O (R00891, EC 4.2.1.22). Catalysed by cystathionine beta-synthase: MNR06_12395.
* L-Serine => Phosphatidylserine. CDP-diacylglycerol + L-Serine <=> CMP + Phosphatidylserine (R01800, EC 2.7.8.8). Catalysed by CDP-diacylglycerol---serine O-phosphatidyltransferase: pssA (MNR06_09710).
* 2-Phospho-D-glycerate <=> 3-Phospho-D-glycerate (R01518, EC 5.4.2.11). Catalysed by 2,3-bisphosphoglycerate-dependent phosphoglycerate mutase: gpmA (MNR06_00560).

## Compounds on the reference map, across all species
CO2; Ammonia; Pyruvate; Glycine; Glyoxylate; L-Aspartate; L-Serine; L-Tryptophan; L-Cysteine; Tetrahydrofolate; 2-Oxobutanoate; Choline; 5,10-Methylenetetrahydrofolate; Hydroxypyruvate; L-Threonine; 3-Phospho-D-glycerate; Sarcosine; D-Glycerate; L-Homoserine; Creatine; 5-Aminolevulinate; L-Aspartate 4-semialdehyde; Methylglyoxal; Betaine aldehyde; Guanidinoacetate; 2-Phospho-D-glycerate; Betaine; D-Serine; 1,3-Diaminopropane; O-Phospho-L-serine; N,N-Dimethylglycine; O-Phospho-L-homoserine; [Protein]-S8-aminomethyldihydrolipoyllysine; Aminoacetone; Lipoylprotein; L-Cystathionine; Phosphatidylserine; Dihydrolipoylprotein; 4-Phospho-L-aspartate; (R)-1-Aminopropan-2-ol; 3-Phosphonooxypyruvate; L-2,4-Diaminobutanoate; L-2-Amino-3-oxobutanoic acid; L-Allothreonine; Ectoine; N(gamma)-Acetyldiaminobutyrate; 5-Hydroxyectoine; N(alpha)-Acetyl-L-2,4-diaminobutyrate

## Modules complete in this genome
* Cysteine biosynthesis, homocysteine + serine => cysteine (M00338)
* Glycine cleavage system (M00621)

## Related pathways
* Glycolysis / Gluconeogenesis; Citrate cycle (TCA cycle); Purine metabolism; Alanine, aspartate and glutamate metabolism; Cysteine and methionine metabolism; Valine, leucine and isoleucine biosynthesis; Lysine biosynthesis; Arginine and proline metabolism; Cyanoamino acid metabolism; D-Amino acid metabolism; Glycerophospholipid metabolism; Pyruvate metabolism; Glyoxylate and dicarboxylate metabolism; Propanoate metabolism; Methane metabolism; Porphyrin metabolism; Sulfur metabolism
